BMID000000141998_fly (Mouse-GEM): Tropane, piperidine and pyridine alkaloid biosynthesis
Organism: Drosophila melanogaster
4 reactions and 6 genes.
The model file names no subsystems; reactions are grouped by the subsystem or pathway that their identifiers have in BiGG, VMH, KEGG or MetaCyc, so a group may be only a fragment of its pathway.

1. 1 H2O + 1 cocaine = 1 H(+) + 1 benzoate + 1 ecgonine methyl ester (MNXR1238_i), EC 3.1.1.1, 3.1.1.84
   H2O + cocaine <=> H(+) + benzoate + ecgonine methyl ester  (intracellular)
   Genes: Dmel_CG17148_i or Dmel_CG2505_i or Dmel_CG34139_i or Dmel_CG34139_2_i or Dmel_CG6917_i or Dmel_CG6917_2_i
   Note: BIGG: COKECBESr
BRENDA: BR49194, BS402273
KEGG: R06728
METACYC: RXN-11192
MXNREF: MNXR1238
RHEA: 27506, 27507, 27508, 27509
SEED: rxn04559

2. 1 CoA + 1 cocaine = 1 ecgonine methyl ester + 1 benzoyl-CoA (MNXR18107_i), EC 2.3.1.-
   CoA + cocaine <=> ecgonine methyl ester + benzoyl-CoA  (intracellular)
   Genes: Dmel_CG17148_i or Dmel_CG2505_i or Dmel_CG34139_i or Dmel_CG34139_2_i or Dmel_CG6917_i or Dmel_CG6917_2_i
   Note: KEGG: R08430
METACYC: RXN-9201
MXNREF: MNXR18107

3. 1 H(+) + 1 H2O + 1 L-1-piperideine-6-carboxylate = 1 allysine zwitterion (MNXR317_i), EC 1.4.1.18
   H2O + H(+) + L-1-piperideine-6-carboxylate <=> allysine zwitterion  (intracellular)
   Note: BIGG: AADSACYCL, AAPSAS
BIOPATH: RXN00550
KEGG: R02317
METACYC: RXN-8173
MXNREF: MNXR317
RHEA: 25121, 25122, 25123, 25124, 30811, 30812, 30813, 30814
SEED: rxn01664

4. 1 H2O + 1 L-lysinium(1+) + 1 NAD(+) = 1 H(+) + 1 NADH(2-) + 1 NH4(+) + 1 allysine zwitterion (MNXR7284_i), EC 1.4.1.18
   H2O + NAD(+) + L-lysinium(1+) <=> H(+) + NADH(2-) + NH4(+) + allysine zwitterion  (intracellular)
   Note: BRENDA: BR36866
KEGG: R00446
METACYC: RXN-8808
MXNREF: MNXR7284
RHEA: 25117, 25118, 25119, 25120
SEED: rxn14000

Genes: Dmel_CG17148_i, Dmel_CG2505_i, Dmel_CG34139_i, Dmel_CG34139_2_i, Dmel_CG6917_i, Dmel_CG6917_2_i